MapMan bin: Nucleotide metabolism > deoxynucleotides > biosynthesis > thymidylate synthase
Species: Spirodela polyrhiza
Database: MapMan bin assignment (PLAZA 5.0)
Identifier: 6.3.1.2
Parent bin: Nucleotide metabolism > deoxynucleotides > biosynthesis

Genes assigned to this bin (1):
- Spipo19G0010200
